Organism: Martelella mediterranea DSM 17316. Proteins placed by automatic annotation (unreviewed entries).

Sub-pathway: heme A from heme O
Step 1 of 1: heme a synthase (EC 1.17.99.9). Genes: ctaA (Mame_02546, A0A1U9Z2E3)
  Fe(II)-heme o + 2 A + H2O = Fe(II)-heme a + 2 AH2 [RHEA:63388]

Pathway: heme A biosynthesis (porphyrin-containing compound metabolism) in Martelella mediterranea DSM 17316.
